FAD biosynthesis in Deinococcus cellulosilyticus NBRC 106333 = KACC 11606

Class: Cofactor biosynthesis. Proteins placed by automatic annotation (unreviewed entries).

Sub-pathway: FAD from FMN
Step 1 of 1: FAD synthase (EC 2.7.7.2); riboflavin kinase (EC 2.7.1.26). Genes: DC3_07540 (A0A511MX20)
  FMN + ATP + H(+) = FAD + diphosphate [RHEA:17237]
  riboflavin + ATP = FMN + ADP + H(+) [RHEA:14357]
